Lipoic acid metabolism - Natrinema longum
KEGG pathway hlo00785
Organism: Natrinema longum (Prokaryotes > Archaea > Methanobacteriota > Natrinema)
Projected from a reference pathway through KEGG orthologs, so not all of it need apply to this organism.
Class: Metabolism > Metabolism of cofactors and vitamins

Pyruvate oxidation, pyruvate => acetyl-CoA (module M00307, complete in this genome):
(1) Pyruvate + Thiamin diphosphate => 2-(alpha-Hydroxyethyl)thiamine diphosphate. Pyruvate + Thiamin diphosphate <=> 2-(alpha-Hydroxyethyl)thiamine diphosphate + CO2 (R00014, EC 1.2.4.1). Catalysed by pyruvate dehydrogenase E1 component subunit alpha: pdhA (J0X27_06890), pdhA (J0X27_07920); pyruvate dehydrogenase E1 component subunit beta: J0X27_07915.
(2) 2-(alpha-Hydroxyethyl)thiamine diphosphate + Enzyme N6-(lipoyl)lysine <=> [Dihydrolipoyllysine-residue acetyltransferase] S-acetyldihydrolipoyllysine + Thiamin diphosphate (R03270, EC 1.2.4.1). Catalysed by pyruvate dehydrogenase E1 component subunit alpha: pdhA; pyruvate dehydrogenase E1 component subunit beta: J0X27_07915.
(3) [Dihydrolipoyllysine-residue acetyltransferase] S-acetyldihydrolipoyllysine => Acetyl-CoA + Enzyme N6-(dihydrolipoyl)lysine. Acetyl-CoA + Enzyme N6-(dihydrolipoyl)lysine <=> CoA + [Dihydrolipoyllysine-residue acetyltransferase] S-acetyldihydrolipoyllysine (R02569, EC 2.3.1.12). Catalysed by pyruvate dehydrogenase E2 component (dihydrolipoyllysine-residue acetyltransferase): J0X27_07910.
  Alternative to steps 1-3: Pyruvate => Acetyl-CoA. Pyruvate + CoA + NAD+ <=> Acetyl-CoA + CO2 + NADH + H+ (R00209, EC 1.2.1.104). Catalysed by pyruvate dehydrogenase E1 component subunit alpha: pdhA; pyruvate dehydrogenase E1 component subunit beta: J0X27_07915; dihydrolipoyl dehydrogenase: lpdA (J0X27_07820); pyruvate dehydrogenase E2 component (dihydrolipoyllysine-residue acetyltransferase): J0X27_07910. Alternatively: 2 Reduced ferredoxin + Acetyl-CoA + CO2 + 2 H+ <=> 2 Oxidized ferredoxin + Pyruvate + CoA (R01196, EC 1.2.7.1). Catalysed by pyruvate ferredoxin oxidoreductase alpha subunit: J0X27_15455; pyruvate ferredoxin oxidoreductase beta subunit: J0X27_15460.
(4) Enzyme N6-(dihydrolipoyl)lysine <=> Enzyme N6-(lipoyl)lysine. Enzyme N6-(dihydrolipoyl)lysine + NAD+ <=> Enzyme N6-(lipoyl)lysine + NADH + H+ (R07618, EC 1.8.1.4). Catalysed by dihydrolipoyl dehydrogenase: lpdA.

Glycine cleavage system (module M00621, complete in this genome):
(1) Glycine + Lipoylprotein <=> [Protein]-S8-aminomethyldihydrolipoyllysine + CO2 (R03425, EC 1.4.4.2). Catalysed by glycine cleavage system P protein (glycine dehydrogenase) subunit 1: gcvPA (J0X27_00105); glycine cleavage system P protein (glycine dehydrogenase) subunit 2: gcvPB (J0X27_00100).
(2) [Protein]-S8-aminomethyldihydrolipoyllysine + Tetrahydrofolate <=> Dihydrolipoylprotein + 5,10-Methylenetetrahydrofolate + Ammonia (R04125, EC 2.1.2.10). Catalysed by glycine cleavage system T protein (aminomethyltransferase): gcvT (J0X27_00175), J0X27_06905.
(3) Dihydrolipoylprotein <=> Lipoylprotein. Dihydrolipoylprotein + NAD+ <=> Lipoylprotein + NADH + H+ (R03815, EC 1.8.1.4). Catalysed by dihydrolipoyl dehydrogenase: lpdA.
(4) From the substrate of step 2: Glycine + Tetrahydrofolate => Ammonia + 5,10-Methylenetetrahydrofolate. Glycine + Tetrahydrofolate + NAD+ <=> 5,10-Methylenetetrahydrofolate + Ammonia + CO2 + NADH + H+ (R01221, EC 1.4.1.27). Catalysed by glycine cleavage system P protein (glycine dehydrogenase) subunit 1: gcvPA; glycine cleavage system P protein (glycine dehydrogenase) subunit 2: gcvPB; dihydrolipoyl dehydrogenase: lpdA; glycine cleavage system T protein (aminomethyltransferase): gcvT, J0X27_06905; glycine cleavage system H protein: gcvH (J0X27_00180).

Lipoic acid biosynthesis, plants and bacteria, octanoyl-ACP => dihydrolipoyl-E2/H (module M00881, partly present):
(1) Octanoyl-[acp] => [Lipoyl-carrier protein E2]-N6-octanoyl-L-lysine. Reaction R12427. No gene is listed for this step.
(2) [Lipoyl-carrier protein E2]-N6-octanoyl-L-lysine => Enzyme N6-(dihydrolipoyl)lysine. [Lipoyl-carrier protein E2]-N6-octanoyl-L-lysine + [Fe-S] cluster scaffold protein carrying a [4Fe-4S]2+ cluster + 2 S-Adenosyl-L-methionine + 2 Reduced [2Fe-2S] ferredoxin + 8 H+ <=> Enzyme N6-(dihydrolipoyl)lysine + [Fe-S] cluster scaffold protein + 2 Hydrogen sulfide + 4 Fe2+ + 2 L-Methionine + 2 5'-Deoxyadenosine + 2 Oxidized [2Fe-2S] ferredoxin (R12423, EC 2.8.1.8). Catalysed by lipoyl synthase: lipA (J0X27_07925).
(3) From the substrate of step 1: Octanoyl-[acp] => [Glycine cleavage system H]-N6-octanoyl-L-lysine. Reaction R12428. No gene is listed for this step.
(4) [Glycine cleavage system H]-N6-octanoyl-L-lysine => Dihydrolipoylprotein. [Glycine cleavage system H]-N6-octanoyl-L-lysine + [Fe-S] cluster scaffold protein carrying a [4Fe-4S]2+ cluster + 2 S-Adenosyl-L-methionine + 2 Reduced [2Fe-2S] ferredoxin + 8 H+ <=> Dihydrolipoylprotein + [Fe-S] cluster scaffold protein + 2 Hydrogen sulfide + 4 Fe2+ + 2 L-Methionine + 2 5'-Deoxyadenosine + 2 Oxidized [2Fe-2S] ferredoxin (R12424, EC 2.8.1.8). Catalysed by lipoyl synthase: lipA.

Further reactions:
  Dihydrolipoylprotein => Enzyme N6-(dihydrolipoyl)lysine. Dihydrolipoylprotein + Lipoyl-carrier protein E2 <=> Glycine cleavage system H + Enzyme N6-(dihydrolipoyl)lysine (R12432, EC 2.3.1.204). Catalysed by lipoyl-[GcvH]:protein N-lipoyltransferase: J0X27_10485.
  Links Thiamin diphosphate + 3-Methyl-2-oxobutanoic acid and 2-Methyl-1-hydroxypropyl-ThPP. 3-Methyl-2-oxobutanoic acid + Thiamin diphosphate <=> 2-Methyl-1-hydroxypropyl-ThPP + CO2 (R07599, EC 1.2.4.4). Catalysed by 2-oxoisovalerate dehydrogenase E1 component: pdhA (J0X27_13455).
  Links 2-Methyl-1-hydroxypropyl-ThPP + Enzyme N6-(lipoyl)lysine and Thiamin diphosphate + [Dihydrolipoyllysine-residue (2-methylpropanoyl)transferase] S-(2-methylpropanoyl)dihydrolipoyllysine. 2-Methyl-1-hydroxypropyl-ThPP + Enzyme N6-(lipoyl)lysine <=> [Dihydrolipoyllysine-residue (2-methylpropanoyl)transferase] S-(2-methylpropanoyl)dihydrolipoyllysine + Thiamin diphosphate (R07600, EC 1.2.4.4). Catalysed by 2-oxoisovalerate dehydrogenase E1 component: pdhA.
  Links Thiamin diphosphate + 4-Methyl-2-oxopentanoate and 3-Methyl-1-hydroxybutyl-ThPP. 4-Methyl-2-oxopentanoate + Thiamin diphosphate <=> 3-Methyl-1-hydroxybutyl-ThPP + CO2 (R07601, EC 1.2.4.4). Catalysed by 2-oxoisovalerate dehydrogenase E1 component: pdhA.
  Links 3-Methyl-1-hydroxybutyl-ThPP + Enzyme N6-(lipoyl)lysine and Thiamin diphosphate + [Dihydrolipoyllysine-residue (2-methylpropanoyl)transferase] S-(3-methylbutanoyl)dihydrolipoyllysine. 3-Methyl-1-hydroxybutyl-ThPP + Enzyme N6-(lipoyl)lysine <=> [Dihydrolipoyllysine-residue (2-methylpropanoyl)transferase] S-(3-methylbutanoyl)dihydrolipoyllysine + Thiamin diphosphate (R07602, EC 1.2.4.4). Catalysed by 2-oxoisovalerate dehydrogenase E1 component: pdhA.
  Links Thiamin diphosphate + (S)-3-Methyl-2-oxopentanoic acid and 2-Methyl-1-hydroxybutyl-ThPP. (S)-3-Methyl-2-oxopentanoic acid + Thiamin diphosphate <=> 2-Methyl-1-hydroxybutyl-ThPP + CO2 (R07603, EC 1.2.4.4). Catalysed by 2-oxoisovalerate dehydrogenase E1 component: pdhA.
  Links 2-Methyl-1-hydroxybutyl-ThPP + Enzyme N6-(lipoyl)lysine and Thiamin diphosphate + [Dihydrolipoyllysine-residue (2-methylpropanoyl)transferase] S-(2-methylbutanoyl)dihydrolipoyllysine. 2-Methyl-1-hydroxybutyl-ThPP + Enzyme N6-(lipoyl)lysine <=> [Dihydrolipoyllysine-residue (2-methylpropanoyl)transferase] S-(2-methylbutanoyl)dihydrolipoyllysine + Thiamin diphosphate (R07604, EC 1.2.4.4). Catalysed by 2-oxoisovalerate dehydrogenase E1 component: pdhA.
  (R)-Lipoate => Lipoyl-AMP. ATP + (R)-Lipoate <=> Diphosphate + Lipoyl-AMP (R07770, EC 6.3.1.20). Catalysed by lipoate---protein ligase: J0X27_13430.
  Octanoic acid => [Lipoyl-carrier protein E2]-N6-octanoyl-L-lysine. ATP + Octanoic acid + Lipoyl-carrier protein E2 <=> [Lipoyl-carrier protein E2]-N6-octanoyl-L-lysine + AMP + Diphosphate (R12429, EC 6.3.1.20). Catalysed by lipoate---protein ligase: J0X27_13430.
  (R)-Lipoate => Lipoylprotein. ATP + (R)-Lipoate + Glycine cleavage system H <=> Lipoylprotein + AMP + Diphosphate (R12433, EC 6.3.1.20). Catalysed by lipoate---protein ligase: J0X27_13430.
  Dihydrolipoate => Dihydrolipoyl-AMP. ATP + Dihydrolipoate <=> Dihydrolipoyl-AMP + Diphosphate (R12434). Catalysed by lipoate---protein ligase: J0X27_13430.
  (R)-Lipoate => Enzyme N6-(lipoyl)lysine. ATP + (R)-Lipoate + Lipoyl-carrier protein E2 <=> Enzyme N6-(lipoyl)lysine + AMP + Diphosphate (R12449, EC 6.3.1.20). Catalysed by lipoate---protein ligase: J0X27_13430.

Compounds on the reference map, across all species:
CO2; Ammonia; Pyruvate; Acetyl-CoA; 2-Oxoglutarate; Glycine; Thiamin diphosphate; Succinyl-CoA; Tetrahydrofolate; 3-Methyl-2-oxobutanoic acid; 5,10-Methylenetetrahydrofolate; 4-Methyl-2-oxopentanoate; 2-Oxoadipate; Glutaryl-CoA; 2-Methylpropanoyl-CoA; (S)-3-Methyl-2-oxopentanoic acid; [Protein]-S8-aminomethyldihydrolipoyllysine; Octanoyl-CoA; Lipoylprotein; Dihydrolipoate; 3-Methylbutanoyl-CoA; Dihydrolipoylprotein; 2-(alpha-Hydroxyethyl)thiamine diphosphate; 3-Carboxy-1-hydroxypropyl-ThPP; Octanoyl-[acp]; [Dihydrolipoyllysine-residue succinyltransferase] S-glutaryldihydrolipoyllysine; Octanoic acid; Enzyme N6-(lipoyl)lysine; Enzyme N6-(dihydrolipoyl)lysine; 3-Methyl-1-hydroxybutyl-ThPP; [Dihydrolipoyllysine-residue (2-methylpropanoyl)transferase] S-(3-methylbutanoyl)dihydrolipoyllysine; 2-Methyl-1-hydroxypropyl-ThPP; [Dihydrolipoyllysine-residue (2-methylpropanoyl)transferase] S-(2-methylpropanoyl)dihydrolipoyllysine; 2-Methyl-1-hydroxybutyl-ThPP; [Dihydrolipoyllysine-residue (2-methylpropanoyl)transferase] S-(2-methylbutanoyl)dihydrolipoyllysine; (S)-2-Methylbutanoyl-CoA; Lipoyl-AMP; (R)-Lipoate; [Dihydrolipoyllysine-residue succinyltransferase] S-succinyldihydrolipoyllysine; [Dihydrolipoyllysine-residue acetyltransferase] S-acetyldihydrolipoyllysine; [Glycine cleavage system H]-N6-octanoyl-L-lysine; [Lipoyl-carrier protein E2]-N6-octanoyl-L-lysine; Dihydrolipoyl-AMP; 4-Carboxy-1-hydroxybutyryl-ThPP

Modules complete in this genome:
  Glycine cleavage system (M00621)
  Pyruvate oxidation, pyruvate => acetyl-CoA (M00307)

Related pathways:
  Citrate cycle (TCA cycle); Fatty acid biosynthesis; Glycine, serine and threonine metabolism; Valine, leucine and isoleucine degradation; Lysine degradation; Pyruvate metabolism
